7962 (GEMsforTrophicLevels): Beta oxidation of unsaturated fatty acids (n-9) (mitochondrial)
Organism: Cyprinus carpio
21 reactions and 14 genes.

1. Medium-Chain Acyl Coenzyme A Dehydrogenase, EC 1.3.8.7, 1.3.8.8, 1.3.8.9, 1.3.99.-
   (13Z)-docosenoyl-CoA + FAD → FADH2 + trans,cis-2,13-docosadienoyl-CoA  (mitochondria)
   Genes: ENSCCRG00000000716 or ENSCCRG00000005884 or ENSCCRG00000020087 or ENSCCRG00000027219

2. Enoyl Coenzyme A Hydratase, EC 4.2.1.17
   H2O + trans,cis-2,13-docosadienoyl-CoA → 3(S)-hydroxy-13-cis-docosenoyl-CoA  (mitochondria)
   Genes: ENSCCRG00000010839 or ENSCCRG00000018116

3. 3-Hydroxyacyl Coenzyme A Dehydrogenase, EC 1.1.1.35, 1.1.1.211
   3(S)-hydroxy-13-cis-docosenoyl-CoA + NAD+ → 3-oxo-13cis-docosenoyl-CoA + H+ + NADH  (mitochondria)
   Genes: (ENSCCRG00000010839 or ENSCCRG00000018116) and ENSCCRG00000008953

4. Acetyl Coenzyme A C-Acyltransferase, EC 2.3.1.16, 1.1.1.211
   3-oxo-13cis-docosenoyl-CoA + CoA → (11Z)-eicosenoyl-CoA + acetyl-CoA  (mitochondria)
   Genes: (ENSCCRG00000010839 or ENSCCRG00000018116) and (ENSCCRG00000010774 or ENSCCRG00000010860)

5. Medium-Chain Acyl Coenzyme A Dehydrogenase, EC 1.3.8.7, 1.3.8.8, 1.3.8.9, 1.3.99.-
   (11Z)-eicosenoyl-CoA + FAD → FADH2 + trans,cis-2,11-eicosadienoyl-CoA  (mitochondria)
   Genes: ENSCCRG00000000716 or ENSCCRG00000005884 or ENSCCRG00000020087 or ENSCCRG00000027219

6. Enoyl Coenzyme A Hydratase, EC 4.2.1.17
   H2O + trans,cis-2,11-eicosadienoyl-CoA → 3(S)-hydroxy-11-cis-eicosenoyl-CoA  (mitochondria)
   Genes: ENSCCRG00000010839 or ENSCCRG00000018116

7. 3-Hydroxyacyl Coenzyme A Dehydrogenase, EC 1.1.1.35, 1.1.1.211
   3(S)-hydroxy-11-cis-eicosenoyl-CoA + NAD+ → 3-oxo-11-cis-eicosenoyl-CoA + H+ + NADH  (mitochondria)
   Genes: (ENSCCRG00000010839 or ENSCCRG00000018116) and ENSCCRG00000008953

8. Acetyl Coenzyme A C-Acyltransferase, EC 2.3.1.16, 1.1.1.211
   3-oxo-11-cis-eicosenoyl-CoA + CoA → acetyl-CoA + oleoyl-CoA  (mitochondria)
   Genes: (ENSCCRG00000010839 or ENSCCRG00000018116) and (ENSCCRG00000010774 or ENSCCRG00000010860)

9. HMR_3226, EC 1.3.8.7, 1.3.8.8, 1.3.8.9, 1.3.99.-
   FAD + oleoyl-CoA → FADH2 + trans,cis-octadeca-2,9-dienoyl-CoA  (mitochondria)
   Genes: ENSCCRG00000000716 or ENSCCRG00000005884 or ENSCCRG00000020087 or ENSCCRG00000027219

10. HMR_3227, EC 4.2.1.17
   H2O + trans,cis-octadeca-2,9-dienoyl-CoA → (S)-3-hydroxyoleyleoyl-CoA  (mitochondria)
   Genes: ENSCCRG00000010839 or ENSCCRG00000018116

11. HMR_3228, EC 1.1.1.35, 1.1.1.211
   (S)-3-hydroxyoleyleoyl-CoA + NAD+ → 3-oxooleoyl-CoA + H+ + NADH  (mitochondria)
   Genes: (ENSCCRG00000010839 or ENSCCRG00000018116) and ENSCCRG00000008953

12. Acetyl Coenzyme A C-Acyltransferase, EC 2.3.1.16, 1.1.1.211
   3-oxooleoyl-CoA + CoA → 7-hexadecenoyl-CoA + acetyl-CoA  (mitochondria)
   Genes: (ENSCCRG00000010839 or ENSCCRG00000018116) and (ENSCCRG00000010774 or ENSCCRG00000010860)

13. Medium-Chain Acyl Coenzyme A Dehydrogenase, EC 1.3.8.7, 1.3.8.8, 1.3.8.9, 1.3.99.-
   7-hexadecenoyl-CoA + FAD → FADH2 + trans,cis-hexadeca-2,7-dienoyl-CoA  (mitochondria)
   Genes: ENSCCRG00000000716 or ENSCCRG00000005884 or ENSCCRG00000020087 or ENSCCRG00000027219
   Evidence: PMID 1047780, 8973539, 11135616

14. Enoyl Coenzyme A Hydratase, EC 4.2.1.17
   H2O + trans,cis-hexadeca-2,7-dienoyl-CoA → (S)-3-hydroxy-7-hexadecenoyl-CoA  (mitochondria)
   Genes: ENSCCRG00000010839 or ENSCCRG00000018116
   Evidence: PMID 9920399, 10407780, 9568246, 7923814

15. 3-Hydroxyacyl Coenzyme A Dehydrogenase, EC 1.1.1.35, 1.1.1.211
   (S)-3-hydroxy-7-hexadecenoyl-CoA + NAD+ → 3-oxo-7-hexadecenoyl-CoA + H+ + NADH  (mitochondria)
   Genes: (ENSCCRG00000010839 or ENSCCRG00000018116) and ENSCCRG00000008953
   Evidence: PMID 7923814, 8319713, 11427448, 9920399

16. Acetyl Coenzyme A C-Acyltransferase, EC 2.3.1.16, 1.1.1.211
   3-oxo-7-hexadecenoyl-CoA + CoA → 5-tetradecenoyl-CoA + acetyl-CoA  (mitochondria)
   Genes: (ENSCCRG00000010839 or ENSCCRG00000018116) and (ENSCCRG00000010774 or ENSCCRG00000010860)
   Evidence: PMID 7923814, 9920399, 9568246

17. Medium-Chain Acyl Coenzyme A Dehydrogenase, EC 1.3.8.7, 1.3.8.8, 1.3.8.9, 1.3.99.-
   5-tetradecenoyl-CoA + FAD → FADH2 + trans,cis-myristo-2,5-dienoyl-CoA  (mitochondria)
   Genes: ENSCCRG00000000716 or ENSCCRG00000005884 or ENSCCRG00000020087 or ENSCCRG00000027219
   Evidence: PMID 1047780, 8973539, 11135616

18. Enoyl Coenzyme A Hydratase, EC 4.2.1.17
   H2O + trans,cis-myristo-2,5-dienoyl-CoA → cis-(3S)-hydroxytetradec-5-enoyl-CoA  (mitochondria)
   Genes: ENSCCRG00000010839 or ENSCCRG00000018116
   Evidence: PMID 9568246, 7923814, 9920399, 10407780

19. 3-Hydroxyacyl Coenzyme A Dehydrogenase, EC 1.1.1.35, 1.1.1.211
   cis-(3S)-hydroxytetradec-5-enoyl-CoA + NAD+ → 3-oxomyrist-5-enoyl-CoA + H+ + NADH  (mitochondria)
   Genes: (ENSCCRG00000010839 or ENSCCRG00000018116) and ENSCCRG00000008953
   Evidence: PMID 8319713, 11427448, 9920399, 7923814

20. Acetyl Coenzyme A C-Acyltransferase, EC 2.3.1.16, 1.1.1.211
   3-oxomyrist-5-enoyl-CoA + CoA → (3Z)-dodecenoyl-CoA + acetyl-CoA  (mitochondria)
   Genes: (ENSCCRG00000010839 or ENSCCRG00000018116) and (ENSCCRG00000010774 or ENSCCRG00000010860)
   Evidence: PMID 9920399, 9568246, 7923814

21. HMR_3239, EC 5.3.3.8, 5.3.3.-
   (2E)-dodecenoyl-CoA ⇌ (3Z)-dodecenoyl-CoA  (mitochondria)
   Genes: ENSCCRG00000003219 or ENSCCRG00000004975 or ENSCCRG00000018563 or ENSCCRG00000019083 or ENSCCRG00000036683
   Evidence: PMID 8486162